Galactose metabolism - Phyllobacterium pellucidum
KEGG pathway pped00052
Organism: Phyllobacterium pellucidum (Prokaryotes > Bacteria > Alphaproteobacteria > Phyllobacterium)
Projected from a reference pathway through KEGG orthologs, so not all of it need apply to this organism.
Only part of this genome's gene assignments is listed here.
Class: Metabolism > Carbohydrate metabolism

Reactions:
* UDP-alpha-D-galactose <=> UDP-glucose. UDP-glucose <=> UDP-alpha-D-galactose (R00291, EC 5.1.3.2). Catalysed by UDP-glucose 4-epimerase: LLE51_005740.
* Galactitol => Galactitol 1-phosphate. Galactitol + Protein N(pi)-phospho-L-histidine <=> Galactitol 1-phosphate + Protein histidine (R05570, EC 2.7.1.200). Catalysed by galactitol PTS system EIIB component: LLE51_008525.
* D-Glucose 1-phosphate <=> UDP-glucose. UTP + D-Glucose 1-phosphate <=> Diphosphate + UDP-glucose (R00289, EC 2.7.7.9). Catalysed by UTP--glucose-1-phosphate uridylyltransferase: galU (LLE51_016515).
